Gluconeogenesis in Algoriphagus boseongensis

Class: Carbohydrate biosynthesis. Proteins placed by automatic annotation (unreviewed entries).

Member: pyruvate, water dikinase (EC 2.7.9.2). Genes: DFQ04_2745 (A0A4V3D236)
  pyruvate + ATP + H2O = phosphoenolpyruvate + AMP + phosphate + 2 H(+) [RHEA:11364]
Member: glucose-6-phosphate isomerase (EC 5.3.1.9). Genes: pgi (DFQ04_1525, A0A4R6T9D6)
  alpha-D-glucose 6-phosphate = beta-D-fructose 6-phosphate [RHEA:11816]
Member: triose-phosphate isomerase (EC 5.3.1.1). Genes: tpiA (DFQ04_1851, A0A4R6T5C7)
  D-glyceraldehyde 3-phosphate = dihydroxyacetone phosphate [RHEA:18585]
Member: phosphoenolpyruvate carboxykinase (ATP) (EC 4.1.1.49). Genes: pckA (DFQ04_0920, A0A4R6TA73)
  oxaloacetate + ATP = phosphoenolpyruvate + ADP + CO2 [RHEA:18617]
